EMBL GEMs Thalassobius gelatinovorus CECT 4357: Transport, Outer Membrane
Organism: Thalassobius gelatinovorus CECT 4357
20 reactions and 9 genes.
The model file names no subsystems; reactions are grouped by the subsystem or pathway that their identifiers have in BiGG, VMH, KEGG or MetaCyc, so a group may be only a fragment of its pathway.

1. 3,4DHBZt2
   3,4-Dihydroxybenzoate [extracellular space] ⇌ 3,4-Dihydroxybenzoate [periplasm]

2. DHCINM transport via diffusion  extracellular to periplasm
   3,4-Dihydroxy-trans-cinnamate [extracellular space] ⇌ 3,4-Dihydroxy-trans-cinnamate [periplasm]

3. 3-methylbutanoic acid transport via diffusion (extracellular to periplasm)
   3-Methylbutanoic acid [extracellular space] ⇌ 3-Methylbutanoic acid [periplasm]
   Genes: WP_058261361.1 or WP_082644189.1

4. 4-hydroxybenzaldehyde transport via diffusion (extracellular to periplasm)
   4-Hydroxybenzaldehyde [extracellular space] ⇌ 4-Hydroxybenzaldehyde [periplasm]
   Genes: WP_058261361.1 or WP_082644189.1

5. 4-Hydroxybenzoate transport (extracellular)
   4-Hydroxybenzoate [extracellular space] ⇌ 4-Hydroxybenzoate [periplasm]
   Genes: WP_058261361.1 or WP_082644189.1

6. Arsenate transporter (extracellular to periplasm)
   Arsenate [extracellular space] ⇌ Arsenate [periplasm]
   Genes: WP_058261361.1 or WP_082644189.1

7. Butanol transport via diffusion (extracellular to periplasm)
   Butanol [extracellular space] ⇌ Butanol [periplasm]
   Genes: WP_058261361.1 or WP_082644189.1

8. Benzaldehyde transport via diffusion (Extra-organism to periplasm)
   Benzaldehyde [periplasm] ⇌ Benzaldehyde [extracellular space]
   Genes: WP_058261361.1 or WP_082644189.1

9. Catechol transport via diffusion  extracellular to periplasm
   Catechol [extracellular space] ⇌ Catechol [periplasm]

10. Ferulate transport via diffusion  extracellular to periplasm
   Ferulate [extracellular space] ⇌ Ferulate [periplasm]

11. 4-hydroxyphenylacetate transport via diffusion (extracellular to periplasm)
   4-Hydroxyphenylacetate [extracellular space] ⇌ 4-Hydroxyphenylacetate [periplasm]
   Genes: WP_082644176.1

12. Isobutyrate transport via diffusion (extracellular to periplasm)
   Isobutyrate [extracellular space] ⇌ Isobutyrate [periplasm]
   Genes: WP_058261361.1 or WP_082644189.1

13. KDO(2)-lipid IV A transport via vector (periplasm to extracellular)
   KDO(2)-lipid IV(A) [periplasm] → KDO(2)-lipid IV(A) [extracellular space]

14. Oxalate:Formate antiporter (extracellular to periplasm)
   Oxalate [extracellular space] ⇌ Oxalate [periplasm]
   Genes: WP_058261361.1 or WP_082644189.1

15. Salmochelin S4 Fe III transport via ton system extracellular
   H+ [periplasm] + Salmochelin-S4-Fe-III [extracellular space] → H+ [cytosol] + Salmochelin-S4-Fe-III [periplasm]

16. Toluene  outer membrane porin transport
   Toluene [extracellular space] ⇌ Toluene [periplasm]
   Genes: WP_058261361.1 or WP_074646783.1 or WP_082644189.1

17. Novobiocin transport via diffusion (extracellular to periplasm)
   Novobiocin [extracellular space] ⇌ Novobiocin [periplasm]
   Genes: none (spontaneous)

18. Novobiocin transport via TolC system
   H+ [periplasm] + Novobiocin [periplasm] → H+ [cytosol] + Novobiocin [extracellular space]
   Genes: (WP_058260894.1 and WP_058263865.1 and WP_082644070.1) or (WP_058263576.1 and WP_058263865.1 and WP_082644070.1) or (WP_058263865.1 and WP_058263884.1 and WP_082644070.1)

19. Rifampin transport via diffusion (extracellular to periplasm)
   Rifampin [extracellular space] ⇌ Rifampin [periplasm]
   Genes: none (spontaneous)

20. Rifampin transport via TolC system
   H+ [periplasm] + Rifampin [periplasm] → H+ [cytosol] + Rifampin [extracellular space]
   Genes: (WP_058260894.1 and WP_058263865.1 and WP_082644070.1) or (WP_058263576.1 and WP_058263865.1 and WP_082644070.1) or (WP_058263865.1 and WP_058263884.1 and WP_082644070.1)

Genes: WP_058261361.1, WP_082644189.1, WP_082644176.1, WP_058260894.1, WP_058263865.1, WP_082644070.1, WP_058263576.1, WP_058263884.1, WP_074646783.1